Purine nucleoside salvage in Bizionia paragorgiae

Class: Purine metabolism. Proteins placed by automatic annotation (unreviewed entries).

Other members. Genes: SAMN04487990_11138 (A0A1H4ALM6)
